Glycolysis in Garciella nitratireducens DSM 15102

Class: Carbohydrate degradation. Proteins placed by automatic annotation (unreviewed entries).

Sub-pathway: D-glyceraldehyde 3-phosphate and glycerone phosphate from D-glucose
Step 2 of 4: glucose-6-phosphate isomerase (EC 5.3.1.9). Genes: pgi (SAMN02745973_01751, A0A1T4NP96)
  alpha-D-glucose 6-phosphate = beta-D-fructose 6-phosphate [RHEA:11816]
Step 3 of 4: diphosphate--fructose-6-phosphate 1-phosphotransferase (EC 2.7.1.90). Genes: pfp (SAMN02745973_01332, A0A1T4MH05)
  beta-D-fructose 6-phosphate + diphosphate = beta-D-fructose 1,6-bisphosphate + phosphate + H(+) [RHEA:13613]
Step 3 of 4: 6-phosphofructokinase (EC 2.7.1.11). Genes: pfkA (SAMN02745973_01790, A0A1T4NTG7)
  beta-D-fructose 6-phosphate + ATP = beta-D-fructose 1,6-bisphosphate + ADP + H(+) [RHEA:16109]

Sub-pathway: D-glyceraldehyde 3-phosphate from glycerone phosphate
Step 1 of 1: triose-phosphate isomerase (EC 5.3.1.1). Genes: tpiA (SAMN02745973_00592, A0A1T4KLI6)
  D-glyceraldehyde 3-phosphate = dihydroxyacetone phosphate [RHEA:18585]

Sub-pathway: pyruvate from D-glyceraldehyde 3-phosphate
Step 2 of 5: phosphoglycerate kinase (EC 2.7.2.3). Genes: pgk (SAMN02745973_00591, A0A1T4KL94), pgk (SAMN02745973_01045, A0A1T4LP23)
  (2R)-3-phosphoglycerate + ATP = (2R)-3-phospho-glyceroyl phosphate + ADP [RHEA:14801]
Step 3 of 5: phosphoglycerate mutase (2,3-diphosphoglycerate-dependent) (EC 5.4.2.11); phosphoglycerate mutase (2,3-diphosphoglycerate-independent) (EC 5.4.2.12). Genes: gpmI (SAMN02745973_00593, A0A1T4KLH2)
  (2R)-2-phosphoglycerate = (2R)-3-phosphoglycerate [RHEA:15901]
Step 4 of 5: phosphopyruvate hydratase (EC 4.2.1.11). Genes: eno (SAMN02745973_00594, A0A1T4KLN5)
  (2R)-2-phosphoglycerate = phosphoenolpyruvate + H2O [RHEA:10164]
Step 5 of 5: pyruvate kinase (EC 2.7.1.40). Genes: SAMN02745973_01791 (A0A1T4NS74)
  pyruvate + ATP = phosphoenolpyruvate + ADP + H(+) [RHEA:18157]
